Path2Models BMID000000140759: Pyruvate metabolism
Organism: Drosophila virilis
34 reactions and 55 genes.
The model assigns no subsystems; reactions are grouped by the KEGG pathway of their KEGG reaction, so a group may be only a fragment of its pathway. Arrows are two-way because the pipeline did not curate directions.

1. Succinate:ubiquinone oxidoreductase, EC 1.3.5.1
   succinate(2-) + Ubiquinone <-> Ubiquinol + fumarate(2-)  (intracellular)
   Genes: SdhAL or SdhBL or SdhA or SdhB or SdhC or SdhCL or SdhD

2. (S)-malate hydro-lyase (fumarate-forming), EC 4.2.1.2
   H2O + fumarate(2-) <-> (S)-malate  (intracellular)
   Genes: LOC6623858 or LOC6623097 or Fum1 or LOC6633555

3. (S)-malate:NAD+ oxidoreductase, EC 1.1.1.299, 1.1.1.37, 1.1.1.38
   H(+) + NADH(2-) + oxaloacetate <-> NAD(+) + (S)-malate  (intracellular)
   Genes: Mdh1 or LOC6627042 or Mdh2

4. (S)-Malate:NADP+ oxidoreductase(oxaloacetate-decarboxylating), EC 1.1.1.38, 1.1.1.39, 1.1.1.40, 4.1.1.3
   CO(2) + pyruvate + NADPH <-> NADP(+) + (S)-malate  (intracellular)
   Genes: Men or LOC6627105 or LOC6627104 or Men-b

5. (S)-malate:NAD+ oxidoreductase (decarboxylating), EC 1.1.1.38, 1.1.1.39, 1.1.1.40, 4.1.1.3
   NAD(+) + (S)-malate <-> NADH(2-) + CO(2) + pyruvate  (intracellular)
   Genes: Men or LOC6627105 or LOC6627104 or Men-b

6. pyruvate:thiamin diphosphate acetaldehydetransferase (decarboxylating), EC 1.2.4.1, 2.2.1.6, 4.1.1.1
   H(+) + H(+) + pyruvate + Thiamine diphosphate <-> CO(2) + 2-Hydroxyethyl-ThPP  (intracellular)
   Genes: Pdha or LOC6631721 or Pdhb

7. R03270, EC 1.2.4.1
   H(+) + [Dihydrolipoyllysine-residue acetyltransferase] S-acetyldihydrolipoyllysine + Thiamine diphosphate <-> 2-Hydroxyethyl-ThPP + Enzyme N6-(lipoyl)lysine  (intracellular)
   Genes: Pdha or LOC6631721 or Pdhb

8. enzyme N6-(dihydrolipoyl)lysine:NAD+ oxidoreductase, EC 1.8.1.4
   H(+) + NADH(2-) + Enzyme N6-(lipoyl)lysine <-> dihydrolipoylprotein + NAD(+)  (intracellular)
   Genes: LOC6624439 or Ogdh or LOC6624668 or Dvir_GJ23421

9. acetyl-CoA:enzyme N6-(dihydrolipoyl)lysine S-acetyltransferase, EC 2.3.1.12
   dihydrolipoylprotein + acetyl-CoA(4-) <-> CoA + [Dihydrolipoyllysine-residue acetyltransferase] S-acetyldihydrolipoyllysine  (intracellular)
   Genes: muc

10. Acetaldehyde:NAD+ oxidoreductase, EC 1.17.1.4, 1.2.1.18, 1.2.1.19, 1.2.1.21, 1.2.1.22, 1.2.1.24, 1.2.1.28, 1.2.1.3, 1.2.1.31, 1.2.1.32, 1.2.1.36, 1.2.1.39, 1.2.1.41, 1.2.1.46, 1.2.1.47, 1.2.1.48, 1.2.1.5, 1.2.1.69, 1.2.1.8, 1.5.1.12
   H2O + acetaldehyde + NAD(+) <-> 2 H(+) + NADH(2-) + acetate  (intracellular)
   Genes: Aldh7A1 or Aldh or LOC6630574

11. ATP:acetate adenylyltransferase, EC 6.2.1.1
   H(+) + acetate + ATP <-> diphosphate(3-) + acetyl AMP  (intracellular)
   Genes: AcCoAS

12. acetyl adenylate:CoA acetyltransferase, EC 6.2.1.1
   H(+) + AMP + acetyl-CoA(4-) <-> CoA + acetyl AMP  (intracellular)
   Genes: AcCoAS

13. Acetaldehyde:NADP+ oxidoreductase, EC 1.2.1.3, 1.2.1.4, 1.2.1.5
   H2O + NADP(+) + acetaldehyde <-> 2 H(+) + acetate + NADPH  (intracellular)
   Genes: Aldh7A1 or Aldh or LOC6630574

14. Acetyl phosphate phosphohydrolase, EC 3.6.1.7
   H2O + acetyl phosphate(2-) <-> H(+) + acetate + phosphate  (intracellular)
   Genes: LOC6628490 or LOC6631610 or LOC6627129 or LOC6628101 or Acyp2 or LOC6630878

15. Acetate:CoA ligase (ADP-forming), EC 6.2.1.13
   CoA + acetate + ATP <-> acetyl-CoA(4-) + ADP + phosphate  (intracellular)
   Genes: AcCoAS

16. Acetyl-CoA:acetyl-CoA C-acetyltransferase, EC 2.3.1.16, 2.3.1.9
   CoA + acetoacetyl-CoA(4-) <-> 2 acetyl-CoA(4-)  (intracellular)
   Genes: Acat2 or Acat1

17. Acetyl-CoA:carbon-dioxide ligase (ADP-forming), EC 6.4.1.2
   H(+) + malonyl-CoA(5-) + ADP + phosphate <-> acetyl-CoA(4-) + ATP + bicarbonate  (intracellular)
   Genes: ACC

18. Pyruvate:carbon-dioxide ligase (ADP-forming), EC 6.4.1.1
   pyruvate + ATP + bicarbonate <-> H(+) + oxaloacetate + ADP + phosphate  (intracellular)
   Genes: LOC6626119

19. GTP:oxaloacetate carboxy-lyase (adding GTP;phosphoenolpyruvate-forming), EC 4.1.1.32
   H(+) + oxaloacetate + GTP <-> CO(2) + GDP(2-) + phosphoenolpyruvate  (intracellular)
   Genes: Pepck2 or Pepck1

20. ITP:oxaloacetate carboxy-lyase (adding ITP; phosphoenolpyruvate-forming), EC 4.1.1.32, 4.1.1.49
   H(+) + CO(2) + phosphoenolpyruvate + IDP <-> ITP(3-) + oxaloacetate  (intracellular)
   Genes: Pepck2 or Pepck1

21. (S)-Lactate:oxaloacetate oxidoreductase, EC 1.1.99.7
   pyruvate + (S)-malate <-> (S)-lactate + oxaloacetate  (intracellular)
   Genes: Ldh or LOC6629019

22. (S)-Lactate:NAD+ oxidoreductase, EC 1.1.1.27
   H(+) + NADH(2-) + pyruvate <-> (S)-lactate + NAD(+)  (intracellular)
   Genes: Ldh or LOC6629019

23. (S)-Lactate:ferricytochrome-c 2-oxidoreductase, EC 1.1.2.3
   2 H(+) + pyruvate + 2 ferrocytochrome c <-> (S)-lactate + 2 ferricytochrome c  (intracellular)
   Genes: Ldh or LOC6629019

24. (R)-Lactaldehyde:NAD+ oxidoreductase, EC 1.1.1.21, 1.1.1.78, 1.1.1.79
   H(+) + NADH(2-) + methylglyoxal <-> NAD(+) + (R)-lactaldehyde  (intracellular)
   Genes: LOC6629413

25. ATP:oxaloacetate carboxy-lyase (transphosphorylating;phosphoenolpyruvate-forming), EC 4.1.1.49
   CO(2) + ADP + phosphoenolpyruvate <-> ATP + oxaloacetate  (intracellular)
   Genes: Pepck2 or Pepck1

26. phosphate:oxaloacetate carboxy-lyase (adding phosphate;phosphoenolpyruvate-forming), EC 4.1.1.31
   H(+) + oxaloacetate + phosphate <-> CO(2) + H2O + phosphoenolpyruvate  (intracellular)
   Genes: Pepck2 or Pepck1

27. pyruvate:ferredoxin 2-oxidoreductase (CoA-acetylating), EC 1.2.7.-, 1.2.7.1
   H(+) + CO(2) + reduced ferredoxin + acetyl-CoA(4-) <-> CoA + oxidized ferredoxin + pyruvate  (intracellular)
   Genes: LOC6624439 or Pdha or LOC6631721 or muc or Pdhb

28. ATP:pyruvate 2-O-phosphotransferase, EC 2.7.1.40
   pyruvate + ATP <-> H(+) + ADP + phosphoenolpyruvate  (intracellular)
   Genes: LOC6636914 or LOC6624073 or LOC6622376 or LOC6629941 or nmdyn-D6 or LOC6630200 or nmdyn-D7 or awd

29. NTP:pyruvate O2-phosphotransferase, EC 2.7.1.40
   pyruvate + ribonucleoside triphosphate <-> ribonucleoside diphosphate + phosphoenolpyruvate  (intracellular)
   Genes: LOC6636914 or LOC6624073 or LOC6622376 or LOC6629941

30. ATP:pyruvate,water phosphotransferase, EC 2.7.9.2
   H2O + pyruvate + ATP <-> 2 H(+) + AMP + phosphoenolpyruvate + phosphate  (intracellular)
   Genes: LOC6636914 or LOC6624073 or LOC6622376 or LOC6629941

31. Acetyl-CoA:formate C-acetyltransferase, EC 1.97.1.4, 2.3.1.54
   CoA + pyruvate <-> acetyl-CoA(4-) + formate  (intracellular)
   Genes: LOC6624439 or Pdha or LOC6631721 or muc or Pdhb

32. oxaloacetate carboxy-lyase (pyruvate-forming), EC 1.1.1.38, 1.1.1.40, 4.1.1.-, 4.1.1.3
   H(+) + oxaloacetate <-> CO(2) + pyruvate  (intracellular)
   Genes: LOC6626119

33. (R)-S-Lactoylglutathione methylglyoxal-lyase (isomerizing), EC 4.4.1.5
   methylglyoxal + glutathione <-> (R)-S-lactoylglutathionate(1-)  (intracellular)
   Genes: Glo1

34. (R)-S-Lactoylglutathione hydrolase, EC 3.1.2.6
   H(+) + (R)-lactate + glutathione <-> (R)-S-lactoylglutathionate(1-) + H2O  (intracellular)
   Genes: tzn

Genes: Aldh7A1, Aldh, LOC6630574, Pdha, LOC6631721, Pdhb, muc, Ldh, LOC6629019, LOC6636914, LOC6624073, LOC6622376, LOC6629941, nmdyn-D6, LOC6630200, nmdyn-D7, awd, LOC6624439, Ogdh, LOC6624668, Dvir_GJ23421, Pepck2, Pepck1, SdhAL, SdhBL, SdhA, SdhB, SdhC, SdhCL, SdhD, LOC6623858, LOC6623097, Fum1, LOC6633555, Mdh1, LOC6627042, Mdh2, LOC6626119, Acat2, Acat1, Glo1, tzn, Men, LOC6627105, LOC6627104, Men-b, AcCoAS, ACC, LOC6629413, LOC6628490, LOC6631610, LOC6627129, LOC6628101, Acyp2, LOC6630878